D-gluconate degradation in Trichinella zimbabwensis

Class: Carbohydrate acid metabolism. Proteins placed by automatic annotation (unreviewed entries).

Member: gluconokinase (EC 2.7.1.12). Genes: idnk (T11_13851, A0A0V1HWE1)
  D-gluconate + ATP = 6-phospho-D-gluconate + ADP + H(+) [RHEA:19433]
